A KEGG organism pathway
Organism: Ectothiorhodospira haloalkaliphila (Prokaryotes > Bacteria > other Gammaproteobacteria > Ectothiorhodospira)
Projected from a reference pathway through KEGG orthologs, so not all of it need apply to this organism.
Only part of this genome's gene assignments is listed here.

Reactions
* Chorismate <=> Isochorismate (R01717, EC 5.4.4.2). Catalysed by menaquinone-specific isochorismate synthase: M911_03125.

Name of this pathway: Biosynthesis of siderophore group nonribosomal peptides - Ectothiorhodospira haloalkaliphila
KEGG pathway hhc01053
Class: Metabolism > Metabolism of terpenoids and polyketides
